MapMan bin: Secondary metabolism > phenolics > flavonoid biosynthesis > flavonol glycosides > flavonol 3-O-glycosyltransferase
Species: Cucumis sativus L.
Database: MapMan bin assignment (PLAZA 5.0)
Identifier: 9.2.2.7.1
Parent bin: Secondary metabolism > phenolics > flavonoid biosynthesis > flavonol glycosides

Genes assigned to this bin (5):
CsaV3_3G018340, CsaV3_7G008380, CsaV3_7G008400, CsaV3_7G008420, CsaV3_7G008440
